Organism: Zea mays CML333
Source: MaizeGDB_E2P2_CML333 E2P2 pathway table (computationally predicted pathway/genome database)

Steps:
1. (3S)-2,3-epoxy-2,3-dihydrosqualene => β-amyrin (EC 5.4.99.39)
   enzyme: beta-amyrin synthase, encoded by Zm00026ab029630, Zm00026ab029660, Zm00026ab029670, Zm00026ab029740, Zm00026ab202590, Zm00026ab202600, Zm00026ab229680
2. β-amyrin + a reduced two electron carrier + dioxygen => 24-hydroxy-β-amyrin + an oxidized electron carrier + H2O (EC 1.14.99.43)
   no enzyme is linked to this step in the database
3. H+ + 24-hydroxy-β-amyrin + NADPH + dioxygen => soyasapogenol B + NADP+ + H2O (EC 1.14.13)
   no enzyme is linked to this step in the database
4. H+ + β-amyrin + NADPH + dioxygen => sophoradiol + NADP+ + H2O (EC 1.14.13)
   no enzyme is linked to this step in the database
   follows step 1
5. sophoradiol + a reduced two electron carrier + dioxygen => soyasapogenol B + an oxidized electron carrier + H2O (EC 1.14.99.43)
   no enzyme is linked to this step in the database
6. UDP-α-D-glucuronate + soyasapogenol B => H+ + UDP + soyasapogenol B-3-O-β-glucuronide (EC 2.4.1.262)
   no enzyme is linked to this step in the database
   follows step 3
7. UDP-α-D-galactose + soyasapogenol B-3-O-β-glucuronide => H+ + UDP + soyasaponin III (EC 2.4.1.272)
   no enzyme is linked to this step in the database
8. UDP-β-L-rhamnose + soyasaponin III => H+ + UDP + soyasaponin I (EC 2.4.1.273)
   enzyme: soyasaponin III rhamnosyltransferase, encoded by Zm00026ab051420, Zm00026ab105590, Zm00026ab107580, Zm00026ab147640, Zm00026ab147650, Zm00026ab235940, Zm00026ab305860

Genes (14): Zm00026ab029630, Zm00026ab029660, Zm00026ab029670, Zm00026ab029740, Zm00026ab202590, Zm00026ab202600, Zm00026ab229680, Zm00026ab051420, Zm00026ab105590, Zm00026ab107580, Zm00026ab147640, Zm00026ab147650, Zm00026ab235940, Zm00026ab305860

The pathway described above is: soybean saponin I biosynthesis

Identifier: PWY-5203
Pathway class: Triterpenoid Biosynthesis
Linked pathways: (3S)-2,3-epoxy-2,3-dihydrosqualene -> α-amyrin biosynthesis -> lupeol biosynthesis -> epoxysqualene biosynthesis
Evidence in the reference record: computational

Summary (from the reference record of this pathway):
General background: Saponins are glycosides of triterpenoid (this pathway) or steroidal aglycones (phytosterol biosynthesis (plants)) with a varying number of sugar side chains. Saponins are especially enriched in plant epidermal cells forming a protective surfactant that forms a soapy froth when mixed with water [PMID 12188349]. Found among a wide variety of plants legumes constitute a major source of saponins [PMID 12644640]. The saponins isolated from soybean and other legumes, also referred to as soyasaponins, are derived from triterpenoid aglycones such as soyasapogenol A, B, E, medicagenic acid, hederagenin and bayogenin which have been identified through metabolic profiling [PMID 11830145]. Saponins possess a number of biological activities that have been intensively investigated over the last few decades. Extracts of plants rich on saponins have been demonstrated to have allelopathic, antiflammatory, hemolytic, cholesterol lowering [PMID 10540988] and anticancer properties [PMID 15134504] but are also known to reduce the digestibility in ruminants [PMID 8726748] [PMID 10552705] and to be generally toxic to cold blooded animals and insects. The diversity in conjugation of saponins increases the biological activity of those compounds compared to their aglycone (sapogenin) complements [PMID 11344312]. In addition, saponin has been successfully tested as a cleaning agent for remediation of heavy metal contaminated soils [PMID 12365835]. However, the physiological significance of saponins in plants remains poorly understood and requires further research. About the pathway: The first committed step in the biosynthesis of triterpenoid saponins is the cyclization of 2,3-oxidosqualene, a common intermediate in the biosynthesis of terpenoids that marks both a branching point for phytosterols and triterpenoid biosyntheses [PMID 11510484] and primary (sterols) and secondary (triterpenoids) metabolism [PMID 9746369]. The reaction is carried out by a specific oxidosqualene cyclase (OSC), i.e. β-amyrin synthase (bAS) that catalyzes the formation of β-amyrin and is inducible upon treatment with methyljasmonate [PMID 12721381]. β-amyrin is the central compound that represents another branch point in the saponin biosynthesis and can be converted into at least five different triterpenoid aglycones in legumes [PMID 12492844].The cyclization of 2,3-oxidosqualene can generate more than 80 different skeleton types leading to tetra- and pentacyclic compounds via multiple (8-10) asymmetric centres in one single enzymatic step [PMID 14751299]. That clearly indicates the high stereospecificity of the enzyme involved in a series of intermediate reactions which mechanism has been thoroughly investigated [PMID 9746369]. The further decoration of β-amyrin towards the synthesis of soyasaponins involves hydroxylation and glycosylation reactions. In analogy to a series of similar oxidative reactions involved in the biosynthesis of brassinosteroids (brassinosteroid biosynthesis I, brassinosteroid biosynthesis II) the involvement of cytochrome P450 dependent monooxygenases have been expected for the formation of soysaponin [PMID 12644640] [PMID 14751299]. Just recently the characterization of a 24-hydroxylase being able to hydroxylate both β-amyrin to form olean-12-ene-3beta,24-diol and sophoradiol to generate soyasapogenol B has been reported [PMID 16478469]. The other steps of the pathway (C-22-hydroxylation) leading to soyasapogenol and/or relevant intermediates are also anticipated to be carried out by cytochrome P450's. The remaining reaction of the pathway concerns the attachment of glucuronic acid to the sapogenin leading to the formation of soyasapogenol B-3-O-β-glucuronide, the first step in a series of glycosylations that have not yet been experimentally distinguished. The catalyzing enzyme UDP-glucuronic acid:soyasapogenol glucuronosyltransferase (UGASGT) has been isolated from Glycine max and remains so far the only characterized glycosylation enzyme in the saponin biosynthesis [PMID 12172845].
